A KEGG organism pathway
Organism: Cytobacillus gottheilii (Prokaryotes > Bacteria > Bacilli > Cytobacillus)
Genes are placed on KEGG's reference pathway by orthology. The organism may not use every step.
Only part of this genome's gene assignments is listed here.

Reactions:
* dTDP-4-dehydro-beta-L-rhamnose => dTDP-L-rhamnose. dTDP-L-rhamnose + NADP+ <=> dTDP-4-dehydro-beta-L-rhamnose + NADPH + H+ (R02777, EC 1.1.1.133). Catalysed by dTDP-4-dehydrorhamnose reductase: J1899_11200.

The pathway described above: Polyketide sugar unit biosynthesis - Cytobacillus gottheilii
KEGG pathway cgot00523
Class: Metabolism > Metabolism of terpenoids and polyketides
